Glycerol degradation via glycerol kinase pathway in Arcicella rosea

Class: Polyol metabolism. Proteins placed by automatic annotation (unreviewed entries).

Sub-pathway: sn-glycerol 3-phosphate from glycerol
Step 1 of 1: glycerol kinase (EC 2.7.1.30). Genes: glpK (HNP25_000928, A0A841ENG9)
  glycerol + ATP = sn-glycerol 3-phosphate + ADP + H(+) [RHEA:21644]
